D-alanine biosynthesis in Albimonas donghaensis

Class: Amino-acid biosynthesis. Proteins placed by automatic annotation (unreviewed entries).

Sub-pathway: D-alanine from L-alanine
Step 1 of 1: alanine racemase (EC 5.1.1.1). Genes: SAMN05444336_101770 (A0A1H2STF1)
  L-alanine = D-alanine [RHEA:20249]
